Organism: Lachancea mirantina. Proteins placed by automatic annotation (unreviewed entries).

Member: UDP-glucose--hexose-1-phosphate uridylyltransferase (EC 2.7.7.12). Genes: LAMI_0H20054G (A0A1G4KK25)
  alpha-D-galactose 1-phosphate + UDP-alpha-D-glucose = alpha-D-glucose 1-phosphate + UDP-alpha-D-galactose [RHEA:13989]

Pathway: galactose metabolism (carbohydrate metabolism) in Lachancea mirantina.
